# Prupe.1G551600 targets (part 3 of 3)

Organism: Prunus persica
Source: PlantRegMap
Method: promoter scan with the factor's binding motif, no further support

Genes with the motif in their promoter, continued:
Prupe.2G013700, Prupe.2G097500, Prupe.2G099100, Prupe.2G221300, Prupe.5G153800, Prupe.6G199800, Prupe.8G149200, Prupe.1G321200, Prupe.2G114300, Prupe.8G269600, Prupe.3G054900, Prupe.3G031700, Prupe.2G183500, Prupe.8G232800, Prupe.8G192000, Prupe.4G026900, Prupe.8G121700, Prupe.5G001600, Prupe.3G193500, Prupe.7G207800, Prupe.1G226100, Prupe.1G087200, Prupe.3G198300, Prupe.1G342700, Prupe.4G169500,
Prupe.8G182700, Prupe.6G286000, Prupe.4G163800, Prupe.6G113800, Prupe.3G031000, Prupe.3G225000, Prupe.2G127900, Prupe.2G112400, Prupe.3G267400, Prupe.4G009000, Prupe.6G070600, Prupe.4G165500, Prupe.7G270200, Prupe.8G061200, Prupe.2G100000, Prupe.3G060900, Prupe.6G135900, Prupe.2G185100, Prupe.3G293100, Prupe.7G069300, Prupe.2G312100, Prupe.5G080200, Prupe.7G146200, Prupe.2G164300, Prupe.8G117000,
Prupe.1G376800, Prupe.6G175200, Prupe.2G328700, Prupe.5G179500, Prupe.1G236200, Prupe.5G102700, Prupe.8G099200, Prupe.3G069500, Prupe.3G127300, Prupe.2G086500, Prupe.2G280100, Prupe.2G250900, Prupe.5G231700, Prupe.6G279300, Prupe.5G237400, Prupe.1G572900, Prupe.1G235200, Prupe.3G003500, Prupe.1G487700, Prupe.3G081000, Prupe.8G269800, Prupe.5G186300, Prupe.4G184700, Prupe.3G275400, Prupe.6G241600,
Prupe.8G039300, Prupe.4G133800, Prupe.3G164300, Prupe.6G145700, Prupe.5G084600, Prupe.2G254900, Prupe.4G251200, Prupe.3G024400, Prupe.8G265700, Prupe.1G561600, Prupe.2G285500, Prupe.1G212600, Prupe.8G162400, Prupe.8G204400, Prupe.4G171900, Prupe.4G186200, Prupe.5G218000, Prupe.1G471700, Prupe.6G256000, Prupe.7G013400, Prupe.7G178100, Prupe.4G148000, Prupe.8G069500, Prupe.1G103600, Prupe.6G268400,
Prupe.6G197000, Prupe.1G417600, Prupe.7G078800, Prupe.1G133800, Prupe.8G264300, Prupe.2G079600, Prupe.3G058100, Prupe.1G038600, Prupe.2G162900, Prupe.1G231700, Prupe.6G211900, Prupe.1G309400, Prupe.7G091700, Prupe.3G027700, Prupe.6G082000, Prupe.1G328300, Prupe.1G323400, Prupe.5G055300, Prupe.8G055800, Prupe.7G017000, Prupe.1G312700, Prupe.1G056900, Prupe.1G210500, Prupe.6G138400, Prupe.1G250700,
Prupe.3G076300, Prupe.3G094000, Prupe.6G007800, Prupe.7G016200, Prupe.8G009000, Prupe.4G010400, Prupe.4G176900, Prupe.7G198000, Prupe.3G014700, Prupe.4G287600, Prupe.6G065100, Prupe.5G212700, Prupe.3G292600, Prupe.4G095400, Prupe.4G246000, Prupe.6G131600, Prupe.1G344200, Prupe.8G259500, Prupe.7G018500, Prupe.6G236100, Prupe.4G257100, Prupe.8G263500, Prupe.1G395800, Prupe.8G245700, Prupe.1G118100,
Prupe.4G280400, Prupe.6G005500, Prupe.2G276500, Prupe.3G175600, Prupe.1G572700, Prupe.1G181000, Prupe.8G269500, Prupe.1G472800, Prupe.7G082200, Prupe.5G032200, Prupe.2G306000, Prupe.1G136000, Prupe.6G248600, Prupe.I004300, Prupe.1G074100, Prupe.6G313100, Prupe.4G053100, Prupe.5G012800, Prupe.4G268200, Prupe.2G319700, Prupe.8G019000, Prupe.6G268100, Prupe.1G549900, Prupe.8G007200, Prupe.8G186300,
Prupe.3G145600, Prupe.6G039900, Prupe.6G020600, Prupe.1G355100, Prupe.8G180700, Prupe.1G149200, Prupe.6G214500, Prupe.6G334000, Prupe.6G303900, Prupe.8G071800, Prupe.3G141900, Prupe.5G228500, Prupe.1G131800, Prupe.2G052700, Prupe.5G214500, Prupe.6G031000, Prupe.5G093600, Prupe.7G030400, Prupe.6G203700, Prupe.2G127700, Prupe.7G228700, Prupe.3G285800, Prupe.1G534900, Prupe.7G240900, Prupe.3G140400,
Prupe.1G141000, Prupe.7G200200, Prupe.2G266100, Prupe.6G016100, Prupe.7G179800, Prupe.6G167400, Prupe.7G085700, Prupe.3G104900, Prupe.5G161600, Prupe.4G257200, Prupe.2G302800, Prupe.1G457700, Prupe.2G315000, Prupe.1G419700, Prupe.8G122600, Prupe.4G055000, Prupe.4G220600, Prupe.3G028500, Prupe.5G171800, Prupe.4G206700, Prupe.5G005400, Prupe.6G285700, Prupe.5G111100, Prupe.1G093100, Prupe.1G411400,
Prupe.6G177500, Prupe.2G110700, Prupe.6G034600, Prupe.5G205300, Prupe.2G061000, Prupe.2G282800, Prupe.8G077900, Prupe.2G284500, Prupe.5G093200, Prupe.3G091800, Prupe.3G237000, Prupe.3G184400, Prupe.3G267600, Prupe.1G575300, Prupe.8G092300, Prupe.1G019300, Prupe.2G295600, Prupe.8G189500, Prupe.8G120500, Prupe.1G479900, Prupe.1G386600, Prupe.6G361300, Prupe.5G197300, Prupe.1G326700, Prupe.6G278600,
Prupe.6G126300, Prupe.6G276500, Prupe.3G001400, Prupe.1G086000, Prupe.7G159900, Prupe.4G270500, Prupe.2G190700, Prupe.6G060600, Prupe.1G061300, Prupe.6G137900, Prupe.2G196900, Prupe.8G111800, Prupe.4G256400, Prupe.1G190900, Prupe.1G402800, Prupe.2G283700, Prupe.4G267100, Prupe.1G461600, Prupe.3G078800, Prupe.5G011100, Prupe.1G456900, Prupe.4G250500, Prupe.8G239600, Prupe.8G142400, Prupe.1G184000,
Prupe.5G116800, Prupe.4G023300, Prupe.3G256900, Prupe.7G097100, Prupe.8G127700, Prupe.5G105400, Prupe.1G105400, Prupe.7G126100, Prupe.3G202100, Prupe.7G028000, Prupe.1G126100, Prupe.3G145400, Prupe.7G182000, Prupe.2G035300, Prupe.5G213400, Prupe.2G198000, Prupe.8G003900, Prupe.5G011400, Prupe.6G342500, Prupe.6G028500, Prupe.I004000, Prupe.1G253100, Prupe.1G453700, Prupe.7G123600, Prupe.1G580900,
Prupe.2G135400, Prupe.1G204500, Prupe.5G115500, Prupe.2G125500, Prupe.2G050500, Prupe.7G102300, Prupe.2G098500, Prupe.7G214400, Prupe.6G227300, Prupe.6G361600, Prupe.1G434800, Prupe.1G080500, Prupe.7G224600, Prupe.5G131100, Prupe.2G151200, Prupe.8G163500, Prupe.3G118800, Prupe.1G157200, Prupe.7G173900, Prupe.1G350100, Prupe.4G107700, Prupe.8G267300, Prupe.4G182200, Prupe.6G212300, Prupe.8G126800,
Prupe.3G001000, Prupe.8G128700, Prupe.1G212500, Prupe.7G118300, Prupe.3G167100, Prupe.5G201600, Prupe.4G015200, Prupe.8G159000, Prupe.4G287700, Prupe.8G001000, Prupe.3G005200, Prupe.8G164900, Prupe.8G239900, Prupe.1G501500, Prupe.3G041000, Prupe.7G044600, Prupe.6G090700, Prupe.2G293000, Prupe.8G116900, Prupe.3G241200, Prupe.6G290900, Prupe.7G248400, Prupe.1G318600, Prupe.7G131100, Prupe.7G238400,
Prupe.3G007300, Prupe.4G210300, Prupe.1G161700, Prupe.8G226900, Prupe.1G033900, Prupe.2G253100, Prupe.1G561500, Prupe.1G278300, Prupe.1G188300, Prupe.8G125400, Prupe.6G126000, Prupe.1G246900, Prupe.8G203800, Prupe.6G331600, Prupe.7G032800, Prupe.1G565400, Prupe.6G080200, Prupe.1G276000, Prupe.5G197400, Prupe.3G164400, Prupe.3G161000, Prupe.6G272500, Prupe.2G117900, Prupe.6G080600, Prupe.6G129100,
Prupe.3G163900, Prupe.3G298100, Prupe.7G019100, Prupe.8G048900, Prupe.2G325600, Prupe.1G322300, Prupe.2G206700, Prupe.6G182200, Prupe.1G274400, Prupe.8G062200, Prupe.7G206800, Prupe.2G287400, Prupe.1G135600, Prupe.4G190200, Prupe.6G032100, Prupe.7G264900, Prupe.1G124400, Prupe.3G175500, Prupe.7G109900, Prupe.2G217200, Prupe.8G163400, Prupe.1G052700, Prupe.3G179300, Prupe.5G210400, Prupe.1G095400,
Prupe.5G166600, Prupe.6G084700, Prupe.1G000500, Prupe.1G037500, Prupe.1G245700, Prupe.4G014100, Prupe.1G535000, Prupe.8G180900, Prupe.5G154600, Prupe.1G340000, Prupe.8G030300, Prupe.8G034200, Prupe.7G186400, Prupe.1G282500, Prupe.1G210800, Prupe.2G065200, Prupe.4G001400, Prupe.2G147500, Prupe.2G235800, Prupe.2G128900, Prupe.1G257400, Prupe.6G134000, Prupe.5G076300, Prupe.1G160400, Prupe.2G035400,
Prupe.8G261300, Prupe.6G143600, Prupe.2G296000, Prupe.7G025500, Prupe.7G037300, Prupe.6G215900, Prupe.1G024400, Prupe.3G287000, Prupe.8G173500, Prupe.5G014900, Prupe.1G452700, Prupe.2G175000, Prupe.3G268300, Prupe.4G248000, Prupe.6G244000, Prupe.1G330700, Prupe.4G212100, Prupe.8G029000, Prupe.4G240600, Prupe.1G287600, Prupe.3G096800, Prupe.2G124700, Prupe.3G217700, Prupe.1G554900, Prupe.3G311200,
Prupe.2G044900, Prupe.5G219700, Prupe.3G032700, Prupe.2G060100, Prupe.6G328200, Prupe.4G102200, Prupe.5G119600, Prupe.2G163500, Prupe.8G031100, Prupe.1G179500, Prupe.8G248800, Prupe.1G505400, Prupe.7G242000, Prupe.3G082600, Prupe.7G261700, Prupe.1G509200, Prupe.4G136900, Prupe.2G074700, Prupe.5G024200, Prupe.1G517100, Prupe.2G081900, Prupe.3G207000, Prupe.8G252100, Prupe.1G468700, Prupe.6G286900,
Prupe.6G261800, Prupe.3G153700, Prupe.8G241000, Prupe.8G206700, Prupe.1G235600, Prupe.1G539400, Prupe.5G010200, Prupe.3G245100, Prupe.2G298300, Prupe.6G012100, Prupe.5G242800, Prupe.7G108200, Prupe.2G190200, Prupe.2G204100, Prupe.5G169900, Prupe.4G049600, Prupe.6G053600, Prupe.2G029100, Prupe.2G089200, Prupe.6G054000, Prupe.6G147100, Prupe.6G238400, Prupe.2G050200, Prupe.3G249100, Prupe.8G003600,
Prupe.4G237000, Prupe.2G207200, Prupe.4G283400, Prupe.2G208100, Prupe.1G266800, Prupe.1G504600, Prupe.1G081100, Prupe.8G048700, Prupe.1G586500, Prupe.4G040500, Prupe.7G124600, Prupe.1G191700, Prupe.1G380500, Prupe.6G040600, Prupe.7G008200, Prupe.7G011500, Prupe.7G248200, Prupe.6G005800, Prupe.7G054100, Prupe.1G190800, Prupe.5G126300, Prupe.4G146900, Prupe.6G066700, Prupe.7G030700, Prupe.6G175100,
Prupe.5G078400, Prupe.7G138500, Prupe.4G206600, Prupe.2G147600, Prupe.1G143000, Prupe.2G076700, Prupe.2G055100, Prupe.3G229200, Prupe.3G262200, Prupe.1G405600, Prupe.1G203500, Prupe.7G136900, Prupe.4G085000, Prupe.2G176000, Prupe.8G167700, Prupe.2G079100, Prupe.1G094500, Prupe.1G138200, Prupe.6G036800, Prupe.1G454800, Prupe.3G297900, Prupe.1G559000, Prupe.2G122000, Prupe.5G145200, Prupe.2G000200,
Prupe.8G088500, Prupe.1G245800, Prupe.6G361500, Prupe.7G116800, Prupe.8G128900, Prupe.3G114500, Prupe.1G436500, Prupe.1G429300, Prupe.3G032900, Prupe.6G299400, Prupe.2G041000, Prupe.7G262500, Prupe.5G146400, Prupe.6G238300, Prupe.2G215800, Prupe.3G231500, Prupe.3G139900, Prupe.1G383100, Prupe.1G347900, Prupe.8G055200, Prupe.1G470100, Prupe.4G110300, Prupe.1G563800, Prupe.1G389300, Prupe.6G140200,
Prupe.5G192600, Prupe.1G332100, Prupe.7G010300, Prupe.3G082000, Prupe.6G047300, Prupe.2G219700, Prupe.1G224300, Prupe.1G303700, Prupe.1G412500, Prupe.7G005200, Prupe.1G167100, Prupe.6G273200, Prupe.6G203300, Prupe.4G275000, Prupe.4G208300, Prupe.2G299800, Prupe.8G073300, Prupe.2G144100, Prupe.5G177800, Prupe.3G115300, Prupe.1G001900, Prupe.6G024300, Prupe.1G513900, Prupe.3G300700, Prupe.1G251100,
Prupe.8G238600, Prupe.5G237500, Prupe.8G079900, Prupe.7G192300, Prupe.1G441400, Prupe.3G144000, Prupe.1G172500, Prupe.2G318400, Prupe.8G247100, Prupe.8G061700, Prupe.7G261400, Prupe.1G003500, Prupe.6G150600, Prupe.1G147500, Prupe.2G029200, Prupe.6G071800, Prupe.6G174100, Prupe.8G004700, Prupe.2G157600, Prupe.1G539800, Prupe.2G320900, Prupe.3G218400, Prupe.6G226700, Prupe.7G106200, Prupe.I002800,
Prupe.6G132000, Prupe.4G083700, Prupe.7G017500, Prupe.2G247700, Prupe.6G033700, Prupe.6G000400, Prupe.8G176300, Prupe.6G266800, Prupe.3G312200, Prupe.2G024200, Prupe.1G206400, Prupe.6G244200, Prupe.7G178900, Prupe.3G238400, Prupe.4G226000, Prupe.5G230300, Prupe.8G162900, Prupe.6G004400, Prupe.8G167400, Prupe.5G170500, Prupe.5G089900, Prupe.7G188000, Prupe.2G123400, Prupe.8G193700, Prupe.3G093700,
Prupe.7G107300, Prupe.5G020700, Prupe.1G183500, Prupe.2G026700, Prupe.3G193400, Prupe.1G379100, Prupe.3G237400, Prupe.6G012000, Prupe.7G104000, Prupe.8G207600, Prupe.1G167800, Prupe.5G020300, Prupe.1G475600, Prupe.3G072400, Prupe.1G567100, Prupe.8G054000, Prupe.3G158400, Prupe.1G222700, Prupe.5G158900, Prupe.5G019400, Prupe.1G044900, Prupe.4G252600, Prupe.6G213800, Prupe.4G172000, Prupe.2G098400,
Prupe.1G403800, Prupe.7G160800, Prupe.1G329500, Prupe.6G010900, Prupe.8G102200, Prupe.5G013400, Prupe.1G490400, Prupe.1G567500, Prupe.8G190400, Prupe.5G153500, Prupe.7G020000, Prupe.7G247900, Prupe.5G124600, Prupe.8G133400, Prupe.6G137800, Prupe.4G019600, Prupe.6G196000, Prupe.8G239700, Prupe.4G113700, Prupe.5G057500, Prupe.5G005900, Prupe.5G136000, Prupe.6G246300, Prupe.1G449400, Prupe.1G304600,
Prupe.7G128800, Prupe.1G446700, Prupe.1G103800, Prupe.6G306700, Prupe.2G320700, Prupe.4G024700, Prupe.4G045200, Prupe.2G148500, Prupe.2G108200, Prupe.8G084100, Prupe.6G239800, Prupe.7G229600, Prupe.3G253300, Prupe.8G265600, Prupe.5G030100, Prupe.3G111300, Prupe.7G261100, Prupe.1G341100, Prupe.7G023400, Prupe.4G097500, Prupe.6G168200, Prupe.5G013100, Prupe.1G217500, Prupe.5G071400, Prupe.3G295000,
Prupe.8G222000, Prupe.6G133600, Prupe.5G050400, Prupe.6G347300, Prupe.6G036200, Prupe.6G364300, Prupe.5G074600, Prupe.2G319000, Prupe.6G265300, Prupe.1G535600, Prupe.4G287500, Prupe.4G064700, Prupe.3G313000, Prupe.6G176100, Prupe.5G192700, Prupe.6G138000, Prupe.7G133600, Prupe.2G108000, Prupe.6G194500, Prupe.1G182600, Prupe.4G247200, Prupe.7G261500, Prupe.6G169500, Prupe.6G203200, Prupe.5G238200,
Prupe.4G041300, Prupe.6G365600, Prupe.2G013200, Prupe.8G079400, Prupe.3G021300, Prupe.1G487600, Prupe.7G043200, Prupe.1G272000, Prupe.2G296300, Prupe.1G225300, Prupe.8G128200, Prupe.7G041800, Prupe.8G043900, Prupe.6G211100, Prupe.3G145900, Prupe.1G406500, Prupe.8G001400, Prupe.6G346500, Prupe.4G026000, Prupe.8G051600, Prupe.1G245500, Prupe.4G218900, Prupe.6G102200, Prupe.4G254400, Prupe.1G000600,
Prupe.3G182700, Prupe.3G201200, Prupe.1G206600, Prupe.1G277700, Prupe.4G137700, Prupe.2G108500, Prupe.1G183700, Prupe.7G170500, Prupe.2G195200, Prupe.1G013100, Prupe.1G328900, Prupe.1G071300, Prupe.1G322700, Prupe.7G039600, Prupe.7G079100, Prupe.6G175800, Prupe.5G224600, Prupe.3G261900, Prupe.8G175300, Prupe.7G222800, Prupe.6G197600, Prupe.1G070100, Prupe.2G136700, Prupe.8G178000, Prupe.6G051900,
Prupe.3G217600, Prupe.8G048600, Prupe.3G079000, Prupe.1G411300, Prupe.2G055300, Prupe.1G185500, Prupe.8G012600, Prupe.1G485700, Prupe.1G540000, Prupe.I000600, Prupe.6G045800, Prupe.7G213300, Prupe.7G265300, Prupe.1G531300, Prupe.1G023900, Prupe.2G020400, Prupe.1G066000, Prupe.6G251700, Prupe.6G254600, Prupe.1G369700, Prupe.2G271600, Prupe.1G179300, Prupe.1G547300, Prupe.4G082100, Prupe.1G091400,
Prupe.6G065500, Prupe.6G062100, Prupe.8G006300, Prupe.4G205100, Prupe.8G053000, Prupe.8G017300, Prupe.8G200200, Prupe.5G116000, Prupe.4G051200, Prupe.8G175800, Prupe.1G477700, Prupe.4G055400, Prupe.4G223900, Prupe.3G030200, Prupe.1G250600, Prupe.2G209500, Prupe.8G090900, Prupe.3G111500, Prupe.1G326900, Prupe.1G188700, Prupe.6G023900, Prupe.2G200800, Prupe.2G226600, Prupe.3G263300, Prupe.1G363700,
Prupe.6G222800, Prupe.3G151400, Prupe.I000800, Prupe.4G035700, Prupe.1G390800, Prupe.1G036800, Prupe.2G329100, Prupe.8G049000, Prupe.6G098700, Prupe.1G480900, Prupe.1G572300, Prupe.3G014900, Prupe.1G560500, Prupe.2G103700, Prupe.2G058000, Prupe.5G170000, Prupe.1G214400, Prupe.3G134400, Prupe.6G336500, Prupe.4G236300, Prupe.2G234400, Prupe.5G230700, Prupe.1G235100, Prupe.8G270500, Prupe.4G018000,
Prupe.4G171600, Prupe.5G072900, Prupe.1G100900, Prupe.6G168900, Prupe.6G085000, Prupe.3G231400, Prupe.8G010400, Prupe.7G241900, Prupe.6G051100, Prupe.5G164500, Prupe.8G014200, Prupe.2G324200, Prupe.6G355600, Prupe.5G119800, Prupe.6G105000, Prupe.7G121400, Prupe.1G397000, Prupe.5G000600, Prupe.6G267400, Prupe.1G125800, Prupe.1G082100, Prupe.4G165400, Prupe.3G105500, Prupe.7G084100, Prupe.2G213900,
Prupe.2G103900, Prupe.1G430000, Prupe.7G058700, Prupe.5G070900, Prupe.3G099800, Prupe.2G132100, Prupe.7G106400, Prupe.1G125400, Prupe.4G268400, Prupe.6G077900, Prupe.4G095900, Prupe.4G236100, Prupe.1G253700, Prupe.4G010700, Prupe.1G053000, Prupe.2G324300, Prupe.1G172900, Prupe.8G140700, Prupe.1G338300, Prupe.1G081600, Prupe.8G029300, Prupe.8G029900, Prupe.3G013700, Prupe.1G525000, Prupe.3G197300,
Prupe.2G152200, Prupe.2G064200, Prupe.5G183400, Prupe.8G004100, Prupe.1G120000, Prupe.7G212700, Prupe.4G169900, Prupe.8G004000, Prupe.7G140200, Prupe.8G197500, Prupe.2G068500, Prupe.6G116800, Prupe.3G044600, Prupe.2G120400, Prupe.1G269200, Prupe.1G337500, Prupe.1G497200, Prupe.8G179300, Prupe.1G428100, Prupe.8G190800, Prupe.3G176100, Prupe.6G227100, Prupe.1G271900, Prupe.4G169600, Prupe.6G240100,
Prupe.7G198800, Prupe.1G168000, Prupe.5G012500, Prupe.1G263800, Prupe.1G236900, Prupe.2G251000, Prupe.2G023400, Prupe.3G164800, Prupe.1G050900, Prupe.7G023200, Prupe.1G272800, Prupe.1G276700, Prupe.6G319400, Prupe.5G107400, Prupe.5G165200, Prupe.5G079000, Prupe.4G169800, Prupe.1G543100, Prupe.3G206700, Prupe.3G020600, Prupe.1G216100, Prupe.4G103500, Prupe.6G323200, Prupe.6G314300, Prupe.1G214900,
Prupe.4G157900, Prupe.1G361100, Prupe.1G256700, Prupe.3G075900, Prupe.I004200, Prupe.8G030400, Prupe.7G220700, Prupe.2G275400, Prupe.2G312300, Prupe.4G216400, Prupe.8G213500, Prupe.1G507600, Prupe.3G154100, Prupe.5G007000, Prupe.6G070800, Prupe.2G114500, Prupe.3G132300, Prupe.5G063900, Prupe.3G108700, Prupe.8G257200, Prupe.6G023100, Prupe.5G217200, Prupe.3G192200, Prupe.1G452600, Prupe.6G014400,
Prupe.1G432000, Prupe.8G033400, Prupe.6G111600, Prupe.6G061700, Prupe.8G023200, Prupe.7G188500, Prupe.2G107900, Prupe.3G294300, Prupe.1G308100, Prupe.1G569400, Prupe.7G150700, Prupe.1G458800, Prupe.7G256500, Prupe.7G201000, Prupe.8G149300, Prupe.2G094600, Prupe.8G097600, Prupe.1G022800, Prupe.3G103500, Prupe.8G015400, Prupe.8G243400, Prupe.8G226800, Prupe.2G307300, Prupe.1G373800, Prupe.4G136400,
Prupe.3G191200, Prupe.8G156200, Prupe.4G047900, Prupe.5G078700, Prupe.6G192000, Prupe.6G182100, Prupe.6G086000, Prupe.1G395000, Prupe.1G025700, Prupe.2G320000, Prupe.2G217100, Prupe.4G087800, Prupe.6G089700, Prupe.3G187400, Prupe.5G218800, Prupe.1G110500, Prupe.3G085500, Prupe.1G489400, Prupe.3G160300, Prupe.7G108300, Prupe.2G271200, Prupe.3G240300, Prupe.3G246200, Prupe.8G219100, Prupe.5G035400,
Prupe.7G001500, Prupe.3G011900, Prupe.1G187100, Prupe.1G587700, Prupe.6G122300, Prupe.6G054400, Prupe.8G146800, Prupe.1G326200, Prupe.6G360600, Prupe.2G235300, Prupe.3G196400, Prupe.1G413500, Prupe.1G135400, Prupe.7G250100, Prupe.4G218600, Prupe.1G032700, Prupe.1G502200, Prupe.8G024400, Prupe.6G194700, Prupe.7G266600, Prupe.1G309500, Prupe.8G178700, Prupe.1G393200, Prupe.1G372300, Prupe.3G194800,
Prupe.5G007400, Prupe.1G248300, Prupe.1G306000, Prupe.7G186600, Prupe.7G203000, Prupe.7G255000, Prupe.I002700, Prupe.6G256800, Prupe.1G514600, Prupe.7G070600, Prupe.1G369800, Prupe.8G018800, Prupe.6G139200, Prupe.7G018800, Prupe.1G277100, Prupe.2G297000, Prupe.5G014500, Prupe.2G029300, Prupe.2G321100, Prupe.4G264600, Prupe.5G027900, Prupe.2G296700, Prupe.7G101200, Prupe.1G179100, Prupe.5G194100,
Prupe.4G003200, Prupe.5G010100, Prupe.5G142800, Prupe.6G243300, Prupe.2G288900, Prupe.4G177400, Prupe.4G240000, Prupe.1G290000, Prupe.6G087200, Prupe.4G107900, Prupe.2G154000, Prupe.4G180800, Prupe.7G234500, Prupe.4G083500, Prupe.1G091800, Prupe.1G482800, Prupe.5G195100, Prupe.5G062000, Prupe.6G121100, Prupe.5G030000, Prupe.6G164200, Prupe.2G023500, Prupe.4G079300, Prupe.8G240000, Prupe.6G232200,
Prupe.8G022600, Prupe.7G020400, Prupe.5G010000, Prupe.7G263400, Prupe.5G203600, Prupe.1G579900, Prupe.6G142500, Prupe.3G041400, Prupe.6G010200, Prupe.1G486400, Prupe.3G169800, Prupe.1G001600, Prupe.3G100400, Prupe.8G060100, Prupe.5G190000, Prupe.1G227200, Prupe.1G354900, Prupe.6G278700, Prupe.1G072100, Prupe.2G012700, Prupe.2G083200, Prupe.7G091600, Prupe.6G241700, Prupe.8G075700, Prupe.1G040000,
Prupe.3G201100, Prupe.7G093800, Prupe.1G168700, Prupe.1G019400, Prupe.7G052800, Prupe.5G207100, Prupe.1G380000, Prupe.4G212700, Prupe.8G242100, Prupe.8G208700, Prupe.7G122100, Prupe.4G280300, Prupe.6G359400, Prupe.5G217100, Prupe.6G293500, Prupe.1G530800, Prupe.1G038900, Prupe.1G132700, Prupe.6G123000, Prupe.4G240300, Prupe.1G223500, Prupe.7G165500, Prupe.1G167500, Prupe.1G472700, Prupe.3G285900,
Prupe.1G009800, Prupe.5G087400, Prupe.6G034500, Prupe.6G259300, Prupe.2G111400, Prupe.7G082600, Prupe.5G233300, Prupe.4G285600, Prupe.6G260700, Prupe.5G053200, Prupe.4G024200, Prupe.3G184700, Prupe.7G126000, Prupe.4G186000, Prupe.7G185000, Prupe.2G100100, Prupe.6G260500, Prupe.8G030000, Prupe.2G068400, Prupe.1G025600, Prupe.2G124100, Prupe.8G035300, Prupe.1G235800, Prupe.3G130100, Prupe.8G054400,
Prupe.3G068300, Prupe.8G261400, Prupe.1G064500, Prupe.5G130300, Prupe.1G539700, Prupe.3G071100, Prupe.1G468100, Prupe.6G360100, Prupe.5G053000, Prupe.2G133300, Prupe.8G047200, Prupe.3G303800, Prupe.6G127900, Prupe.1G258300, Prupe.1G106000, Prupe.7G249500, Prupe.7G258800, Prupe.6G078400, Prupe.1G565600, Prupe.6G202400, Prupe.6G348700, Prupe.1G124800, Prupe.1G295200, Prupe.4G061100, Prupe.1G290700,
Prupe.8G045000, Prupe.1G496800, Prupe.8G116000, Prupe.2G176800, Prupe.8G269700, Prupe.4G289000, Prupe.1G582100, Prupe.5G089300, Prupe.6G239900, Prupe.6G172900, Prupe.1G102000, Prupe.2G083800, Prupe.4G069500, Prupe.2G197400, Prupe.5G078600, Prupe.1G160700, Prupe.2G302500, Prupe.3G078600, Prupe.2G107600, Prupe.2G058700, Prupe.8G038200, Prupe.3G279400, Prupe.2G298200, Prupe.7G078700, Prupe.4G053800,
Prupe.4G112900, Prupe.5G084900, Prupe.2G329700, Prupe.1G571600, Prupe.3G080300, Prupe.6G021700, Prupe.2G209600, Prupe.4G229100, Prupe.3G273700, Prupe.4G276600, Prupe.1G501900, Prupe.4G169000, Prupe.1G265300, Prupe.4G251000, Prupe.8G217700, Prupe.6G006200, Prupe.5G032100, Prupe.1G173800, Prupe.5G003500, Prupe.6G034400, Prupe.3G281600, Prupe.8G147600, Prupe.1G349400, Prupe.4G128100, Prupe.4G279500,
Prupe.5G172200, Prupe.5G211500, Prupe.3G310200, Prupe.7G030200, Prupe.1G362200, Prupe.5G005100, Prupe.3G292300, Prupe.4G015000, Prupe.4G190400, Prupe.1G392000, Prupe.2G082200, Prupe.1G148900, Prupe.4G163400, Prupe.5G084300, Prupe.5G117100, Prupe.4G279200, Prupe.6G008300, Prupe.4G041500, Prupe.1G273800, Prupe.1G357700, Prupe.8G206100, Prupe.1G531100, Prupe.1G478200, Prupe.5G075900, Prupe.6G015100,
Prupe.1G073400, Prupe.4G115300, Prupe.6G084900, Prupe.7G087500, Prupe.8G000400, Prupe.1G202700, Prupe.3G249200, Prupe.1G190100, Prupe.7G192900, Prupe.2G297600, Prupe.1G209400, Prupe.6G096400, Prupe.5G106100, Prupe.3G297500, Prupe.7G113000, Prupe.4G280700, Prupe.1G082000, Prupe.2G143900, Prupe.2G088000, Prupe.6G090600, Prupe.2G127200, Prupe.3G164600, Prupe.1G411600, Prupe.1G499000, Prupe.6G181400,
Prupe.3G090900, Prupe.5G178700, Prupe.8G034800, Prupe.4G032500, Prupe.1G072600, Prupe.2G067100, Prupe.8G002900, Prupe.8G083600, Prupe.2G048500, Prupe.1G336200, Prupe.6G325100, Prupe.2G213600, Prupe.5G142200, Prupe.3G284600, Prupe.7G159800, Prupe.2G236200, Prupe.5G002300, Prupe.7G038900, Prupe.6G201200, Prupe.6G158300, Prupe.2G211500
